One subsystem of 2041036.3 (emmamglass/ProbioticsAndWomensHealth), a genome-scale metabolic model of Corynebacterium gottingense: 15 reactions and 14 genes.
The model file names no subsystems; reactions are grouped by the subsystem or pathway that their identifiers have in BiGG, VMH, KEGG or MetaCyc, so a group may be only a fragment of its pathway.
Gene identifiers with a prefix, such as cii:CIMIT_03565, appear to be sequence matches in KEGG and can belong to other species.

reaction | equation | compartment | EC | gene rule | PMID
5-Formyltetrahydrofolate Cyclo-Ligase | 5-Formyltetrahydrofolate + ATP => 5-10-Methenyltetrahydrofolate + ADP + Phosphate | cytosol | 6.3.3.2 | cii:CIMIT_03565 or thef:E1B22_06155 | -
N2-Formyl-N1-(5-phospho-D-ribosyl)glycinamide formyltransferase | N-Formyl-GAR + 2 H+ + Tetrahydrofolate <=> H2O + 5-10-Methenyltetrahydrofolate + GAR | cytosol | 2.1.2.2 | cii:CIMIT_10530 or cii:CIMIT_03445 | -
Methenyltetrahydrofolate Cyclohydrolase | H+ + 10-Formyltetrahydrofolate <=> H2O + 5-10-Methenyltetrahydrofolate | cytosol | 3.5.4.9 | cii:CIMIT_02360 | -
Methylenetetrahydrofolate Dehydrogenase (Nadp+) | NADPH + 5-10-Methenyltetrahydrofolate <=> NADP + 5-10-Methylenetetrahydrofolate | cytosol | 1.5.1.5 | cii:CIMIT_02360 | -
5-Methyltetrahydrofolate:Nad+ Oxidoreductase | NADH + H+ + 5-10-Methylenetetrahydrofolate <=> 5-Methyltetrahydrofolate + NAD | cytosol | 1.5.1.20 | cii:CIMIT_00130 or bbar:RHAL1_02630 | -
5,10-methylenetetrahydrofolate reductase (FADH)-(NADP) | NADPH + H+ + 5-10-Methylenetetrahydrofolate <=> NADP + 5-Methyltetrahydrofolate | cytosol | 1.5.1.20 | cii:CIMIT_00130 or bbar:RHAL1_02630 | -
RXN-6321 | H+ + 5-Formyltetrahydrofolate => H2O + 5-10-Methenyltetrahydrofolate | cytosol | 2.1.2.10 | cuv:CUREI_08120 or msd:MYSTI_06963 | -
Formate--Tetrahydrofolate Ligase | ATP + Formate + Tetrahydrofolate <=> ADP + Phosphate + 10-Formyltetrahydrofolate | cytosol | 6.3.4.3 | cii:CIMIT_06415 | -
10-Formyltetrahydrofolate:L-methionyl-tRNA N-formyltransferase | L-Methionyl-tRNA + 10-Formyltetrahydrofolate <=> N-Formylmethionyl-tRNA + H+ + Tetrahydrofolate | cytosol | 2.1.2.9 | blut:EW640_11040 or cii:CIMIT_06745 or tmr:Tmar_0918 | -
5,6,7,8-Tetrahydrofolate:Nadp+ Oxidoreductase | Folate + 2 NADPH + 2 H+ <=> 2 NADP + Tetrahydrofolate | cytosol | 1.5.1.3 | cii:CIMIT_03375 | -
5,6,7,8-tetrahydrofolate:NADP+ oxidoreductase | NADP + Tetrahydrofolate <=> NADPH + H+ + Dihydrofolate | cytosol | 1.5.1.3 | cii:CIMIT_03375 | -
Dihydrofolate:NAD+ oxidoreductase | Dihydrofolate + NAD <=> NADH + H+ + Folate | cytosol | 1.5.1.3 | cii:CIMIT_03375 | -
5,6,7,8-Tetrahydrofolate:NAD+ oxidoreductase | 2 NAD + Tetrahydrofolate <=> 2 NADH + 2 H+ + Folate | cytosol | 1.5.1.3 | cii:CIMIT_03375 | -
Dihydrofolate:NADP+ oxidoreductase | NADP + Dihydrofolate <=> NADPH + H+ + Folate | cytosol | 1.5.1.3 | cii:CIMIT_03375 | -
5,6,7,8-Tetrahydrofolate:NAD+ oxidoreductase | NADH + H+ + Dihydrofolate <=> NAD + Tetrahydrofolate | cytosol | 1.5.1.3 | cii:CIMIT_03375 | -

Subsystem: One carbon pool by folate